# Acarbose and validamycin biosynthesis - Bacteroides thetaiotaomicron VPI-5482
KEGG pathway bth00525
Organism: Bacteroides thetaiotaomicron VPI-5482 (Prokaryotes > Bacteria > Bacteroidota > Bacteroides)
Genes are placed on KEGG's reference pathway by orthology. The organism may not use every step.
Class: Metabolism > Biosynthesis of other secondary metabolites

## Reactions
D-Glucose 1-phosphate => dTDP-glucose. dTTP + D-Glucose 1-phosphate <=> Diphosphate + dTDP-glucose (R02328, EC 2.7.7.24). Catalysed by glucose-1-phosphate thymidylyltransferase: BT_0463, BT_2017.
dTDP-glucose => dTDP-4-oxo-6-deoxy-D-glucose. dTDP-glucose <=> dTDP-4-oxo-6-deoxy-D-glucose + H2O (R06513, EC 4.2.1.46). Catalysed by dTDP-glucose 4,6-dehydratase: BT_0466, BT_2016.
